Fatty acid beta-oxidation in Peterkaempfera bronchialis

Class: Lipid metabolism. Proteins placed by automatic annotation (unreviewed entries).

Member: 3-hydroxyacyl-CoA dehydrogenase (EC 1.1.1.35). Genes: C7M71_023275 (A0A345T1N3)
  a (3S)-3-hydroxyacyl-CoA + NAD(+) = a 3-oxoacyl-CoA + NADH + H(+) [RHEA:22432]
